MapMan bin: Carbohydrate metabolism > starch metabolism > degradation > hydrolysis and phosphorolysis > starch-debranching activities > isoamylase (ISA3)
Species: Micromonas commoda
Database: MapMan bin assignment (PLAZA 5.0)
Identifier: 3.2.3.3.2.1
Parent bin: Carbohydrate metabolism > starch metabolism > degradation > hydrolysis and phosphorolysis > starch-debranching activities

Genes assigned to this bin (1):
- MCO08G089
